MapMan bin: Amino acid metabolism > biosynthesis > glutamate family > glutamate-derived amino acids > arginine
Species: Schrenkiella parvula
Database: MapMan bin assignment (PLAZA 5.0)
Identifier: 4.1.1.1.2
Parent bin: Amino acid metabolism > biosynthesis > glutamate family > glutamate-derived amino acids
Child terms with annotated genes: Amino acid metabolism > biosynthesis > glutamate family > glutamate-derived amino acids > arginine > carbamoyl phosphate synthetase heterodimer (2); Amino acid metabolism > biosynthesis > glutamate family > glutamate-derived amino acids > arginine > ornithine carbamoyltransferase (1); Amino acid metabolism > biosynthesis > glutamate family > glutamate-derived amino acids > arginine > argininosuccinate synthetase (1); Amino acid metabolism > biosynthesis > glutamate family > glutamate-derived amino acids > arginine > argininosuccinate lyase (1)

Amino acid metabolism > biosynthesis > glutamate family > glutamate-derived amino acids > arginine > carbamoyl phosphate synthetase heterodimer (2):
Sp1g25780, Sp5g24680

Amino acid metabolism > biosynthesis > glutamate family > glutamate-derived amino acids > arginine > ornithine carbamoyltransferase (1):
Sp5g30470

Amino acid metabolism > biosynthesis > glutamate family > glutamate-derived amino acids > arginine > argininosuccinate synthetase (1):
Sp7g22820

Amino acid metabolism > biosynthesis > glutamate family > glutamate-derived amino acids > arginine > argininosuccinate lyase (1):
Sp6g32570
